A KEGG organism pathway
Organism: Natator depressus (flatback sea turtle) (Eukaryotes > Animals > Reptiles > Testudines)
Derived from the reference map by orthology, which does not show that the pathway is active here.
Only part of this genome's gene assignments is listed here.

Reaction sequence 1
1. Choline => Betaine aldehyde. Choline + Acceptor <=> Betaine aldehyde + Reduced acceptor (R01025, EC 1.1.99.1). Catalysed by choline dehydrogenase: CHDH (141990508).
2. Betaine aldehyde => Betaine. Betaine aldehyde + NAD+ + H2O <=> Betaine + NADH + 2 H+ (R02565, EC 1.2.1.8). Catalysed by aldehyde dehydrogenase family 7 member A1: ALDH7A1 (141987586). Alternatively: Betaine aldehyde + NADP+ + H2O <=> Betaine + NADPH + 2 H+ (R02566, EC 1.2.1.8). Catalysed by aldehyde dehydrogenase family 7 member A1: ALDH7A1.

Reaction sequence 2
1. Betaine => N,N-Dimethylglycine. Betaine + L-Homocysteine <=> N,N-Dimethylglycine + L-Methionine (R02821, EC 2.1.1.5). Catalysed by betaine-homocysteine S-methyltransferase: 141987385.
2. N,N-Dimethylglycine => Sarcosine. N,N-Dimethylglycine + Tetrahydrofolate + Electron-transferring flavoprotein <=> Sarcosine + 5,10-Methylenetetrahydrofolate + Reduced electron-transferring flavoprotein (R01565, EC 1.5.8.4). Catalysed by dimethylglycine dehydrogenase: DMGDH (141987383).
3. Sarcosine => Glycine. Sarcosine + Tetrahydrofolate + Electron-transferring flavoprotein <=> Glycine + 5,10-Methylenetetrahydrofolate + Reduced electron-transferring flavoprotein (R00611, EC 1.5.8.3). Catalysed by sarcosine dehydrogenase: SARDH (142000028).

Reaction sequence 3
1. L-Arginine => Guanidinoacetate. L-Arginine + Glycine <=> L-Ornithine + Guanidinoacetate (R00565, EC 2.1.4.1). Catalysed by glycine amidinotransferase: GATM (141995298).
2. Guanidinoacetate => Creatine. S-Adenosyl-L-methionine + Guanidinoacetate <=> S-Adenosyl-L-homocysteine + Creatine (R01883, EC 2.1.1.2). Catalysed by guanidinoacetate N-methyltransferase: GAMT (141977873).
3. Creatine => Phosphocreatine. ATP + Creatine <=> ADP + Phosphocreatine (R01881, EC 2.7.3.2). Catalysed by creatine kinase: CKMT2 (141987452), CKB (141989518), CKMT1B (141995466).
4. Phosphocreatine => Creatinine. Phosphocreatine <=> Creatinine + Orthophosphate (R07420). Non-enzymatic.

Reaction sequence 4 (genes listed for only part of it)
1. Betaine => N,N-Dimethylglycine. Reaction R13016.
2. N,N-Dimethylglycine => Sarcosine. Reaction R01565 (DMGDH), as in step 2 of reaction sequence 2.
3. Sarcosine => Glycine. Sarcosine + H2O + Oxygen <=> Glycine + Formaldehyde + Hydrogen peroxide (R00610, EC 1.5.3.1). Catalysed by sarcosine oxidase / L-pipecolate oxidase: PIPOX (142000441).
4. Glycine <=> L-Serine. 5,10-Methylenetetrahydrofolate + Glycine + H2O <=> Tetrahydrofolate + L-Serine (R00945, EC 2.1.2.1). Catalysed by glycine hydroxymethyltransferase: SHMT2 (141975422), SHMT1 (141994751).
5. L-Serine => Pyruvate. L-Serine <=> Pyruvate + Ammonia (R00220, EC 4.3.1.19). Catalysed by threonine dehydratase: 141991597.

Reaction sequence 5 (genes listed for only part of it)
1. 3-Phospho-D-glycerate <=> 3-Phosphonooxypyruvate. Reaction R01513.
2. 3-Phosphonooxypyruvate <=> O-Phospho-L-serine. O-Phospho-L-serine + 2-Oxoglutarate <=> 3-Phosphonooxypyruvate + L-Glutamate (R04173, EC 2.6.1.52). Catalysed by phosphoserine aminotransferase: PSAT1 (141987658).
3. O-Phospho-L-serine => L-Serine. O-Phospho-L-serine + H2O <=> L-Serine + Orthophosphate (R00582, EC 3.1.3.3). Catalysed by phosphoserine phosphatase: PSPH (142000252).

Reaction sequence 6 (genes listed for only part of it)
1. Glycine + Lipoylprotein => [Protein]-S8-aminomethyldihydrolipoyllysine + CO2. Reaction R03425.
2. [Protein]-S8-aminomethyldihydrolipoyllysine + Tetrahydrofolate <=> Dihydrolipoylprotein + 5,10-Methylenetetrahydrofolate + Ammonia (R04125, EC 2.1.2.10). Catalysed by glycine cleavage system T protein (aminomethyltransferase): AMT (141990780).
3. Dihydrolipoylprotein => Lipoylprotein. Dihydrolipoylprotein + NAD+ <=> Lipoylprotein + NADH + H+ (R03815, EC 1.8.1.4). Catalysed by dihydrolipoyl dehydrogenase: DLD (141980816).
4. From the substrate of step 2: Glycine + Tetrahydrofolate => Ammonia + 5,10-Methylenetetrahydrofolate. Glycine + Tetrahydrofolate + NAD+ <=> 5,10-Methylenetetrahydrofolate + Ammonia + CO2 + NADH + H+ (R01221, EC 1.4.1.27). Catalysed by dihydrolipoyl dehydrogenase: DLD; glycine cleavage system T protein (aminomethyltransferase): AMT; glycine cleavage system H protein: GCSH (141996637).

Further reactions
- L-Serine + L-Homocysteine => L-Cystathionine. L-Serine + L-Homocysteine <=> L-Cystathionine + H2O (R01290, EC 4.2.1.22). Catalysed by cystathionine beta-synthase: 141997137.
- L-Threonine <=> Glycine. L-Threonine <=> Glycine + Acetaldehyde (R00751, EC 4.1.2.48). Catalysed by threonine aldolase: 141998343.
- Glycine => Glyoxylate. Glycine + H2O + Oxygen <=> Glyoxylate + Ammonia + Hydrogen peroxide (R00366, EC 1.4.3.3). Catalysed by D-amino-acid oxidase: DAO (141999254).
- Glycine <=> Sarcosine. S-Adenosyl-L-methionine + Glycine <=> S-Adenosyl-L-homocysteine + Sarcosine (R00367, EC 2.1.1.20). Catalysed by glycine N-methyltransferase: GNMT (141985559).
- Glycine <=> L-2-Amino-3-oxobutanoic acid. Acetyl-CoA + Glycine <=> CoA + L-2-Amino-3-oxobutanoic acid (R00371, EC 2.3.1.29). Catalysed by glycine C-acetyltransferase: GCAT (141979448).
- Aminoacetone => Methylglyoxal. Aminoacetone + H2O + Oxygen <=> Methylglyoxal + Ammonia + Hydrogen peroxide (R02529, EC 1.4.3.21, 1.4.3.4). Catalysed by monoamine oxidase: MAOA (141996855), 141996867; primary-amine oxidase: 141978378.
- Glycine <=> Glyoxylate. Glycine + 2-Oxoglutarate <=> Glyoxylate + L-Glutamate (R00372, EC 2.6.1.44). Catalysed by alanine-glyoxylate transaminase / (R)-3-amino-2-methylpropionate-pyruvate transaminase: AGXT2 (141987266); alanine-glyoxylate transaminase / serine-glyoxylate transaminase / serine-pyruvate transaminase: AGXT (141994138).
- Glycine => 5-Aminolevulinate. Succinyl-CoA + Glycine <=> 5-Aminolevulinate + CoA + CO2 (R00830, EC 2.3.1.37). Catalysed by 5-aminolevulinate synthase: ALAS2 (141976614), ALAS1 (141990724).
- Glycine <=> L-Allothreonine. L-Allothreonine <=> Glycine + Acetaldehyde (R06171, EC 4.1.2.48). Catalysed by threonine aldolase: 141998343.
- L-Threonine => 2-Oxobutanoate. L-Threonine <=> 2-Oxobutanoate + Ammonia (R00996, EC 4.3.1.19). Catalysed by threonine dehydratase: 141991597.
- L-Threonine => L-2-Amino-3-oxobutanoic acid. L-Threonine + NAD+ <=> L-2-Amino-3-oxobutanoic acid + NADH + H+ (R01465, EC 1.1.1.103). Catalysed by threonine 3-dehydrogenase: 141983741.
- L-Serine <=> Hydroxypyruvate. L-Serine + Pyruvate <=> Hydroxypyruvate + L-Alanine (R00585, EC 2.6.1.51). Catalysed by alanine-glyoxylate transaminase / serine-glyoxylate transaminase / serine-pyruvate transaminase: AGXT.
- L-Serine <=> Glycine. L-Serine + Glyoxylate <=> Hydroxypyruvate + Glycine (R00588, EC 2.6.1.45). Catalysed by alanine-glyoxylate transaminase / serine-glyoxylate transaminase / serine-pyruvate transaminase: AGXT.
- L-Serine <=> D-Serine (R00589, EC 5.1.1.18). Catalysed by serine racemase: SRR (142000517).
- L-Serine => L-Cysteine. L-Serine + Hydrogen sulfide <=> L-Cysteine + H2O (R00891, EC 4.2.1.22). Catalysed by cystathionine beta-synthase: 141997137.
- D-Glycerate <=> Hydroxypyruvate. D-Glycerate + NAD+ <=> Hydroxypyruvate + NADH + H+ (R01388, EC 1.1.1.81). Catalysed by glyoxylate/hydroxypyruvate reductase: GRHPR (141987801), 141987803.
- D-Glycerate <=> Hydroxypyruvate. D-Glycerate + NADP+ <=> Hydroxypyruvate + NADPH + H+ (R01392, EC 1.1.1.79, 1.1.1.81). Catalysed by glyoxylate/hydroxypyruvate reductase: GRHPR, 141987803.
- D-Glycerate => 2-Phospho-D-glycerate. D-Glycerate + ATP <=> 2-Phospho-D-glycerate + ADP (R08572, EC 2.7.1.165). Catalysed by glycerate 2-kinase: GLYCTK (141990752).
- 2-Phospho-D-glycerate <=> 3-Phospho-D-glycerate (R01518, EC 5.4.2.11). Catalysed by 2,3-bisphosphoglycerate-dependent phosphoglycerate mutase: 141978122, PGAM1 (141991238); bisphosphoglycerate/phosphoglycerate mutase: BPGM (141977186).

This pathway is Glycine, serine and threonine metabolism - Natator depressus (flatback sea turtle).
KEGG pathway nds00260
Class: Metabolism > Amino acid metabolism

Serine is derived from 3-phospho-D-glycerate, an intermediate of glycolysis, and glycine is derived from serine. Threonine is an essential amino acid, which animals cannot synthesize. In bacteria and plants, threonine is derived from aspartate.

Modules complete in this genome
- Creatine pathway (M00047)
- Betaine biosynthesis, choline => betaine (M00555)
- Betaine metabolism, animals, betaine => glycine (M00974)
